# Carbohydrate metabolism > nucleotide sugar biosynthesis > nucleotide rhamnose biosynthesis > UDP-L-rhamnose synthase (RHM)

Organism: Malus domestica
Source: MapMan bin assignment (PLAZA 5.0)

Genes assigned to this bin (7):
MD03G1250400, MD09G1154200, MD09G1154300, MD09G1154700, MD11G1270500, MD15G1106300, MD17G1140800

Identifier: 3.13.6.1
Parent bin: Carbohydrate metabolism > nucleotide sugar biosynthesis > nucleotide rhamnose biosynthesis
